One subsystem of Gemmobacter-aquarius (paromita98/RECONSTRUCTION-OF-GENOME-SCALE-METABOLIC-MODEL), a genome-scale metabolic model of Paragemmobacter aquarius: 20 reactions and 4 genes.

reaction | equation | compartment | EC | gene rule | PMID
Adenosine aminohydrolase | H2O + H+ + Adenosine -> NH3 + Inosine | cytosol | 3.5.4.4 | - | -
inosine:phosphate alpha-D-ribosyltransferase | Phosphate + Inosine <-> Ribose 1-phosphate + HYXN | cytosol | 2.4.2.1 | NZ_CP028918_1_2702678_2703361 | -
IMP:diphosphate phospho-D-ribosyltransferase | PRPP + HYXN -> PPi + H+ + IMP | cytosol | 2.4.2.8 | - | -
Deoxyinosine:orthophosphate ribosyltransferase | Phosphate + Deoxyinosine <-> HYXN + deoxyribose-1-phosphate | cytosol | 2.4.2.2, 2.4.2.4 | NZ_CP028918_1_2702678_2703361 or NZ_CP028918_1_2768759_2767578 | -
Deoxyguanosine:orthophosphate ribosyltransferase | Phosphate + Deoxyguanosine <-> Guanine + deoxyribose-1-phosphate | cytosol | 2.4.2.2, 2.4.2.4 | NZ_CP028918_1_2702678_2703361 or NZ_CP028918_1_2768759_2767578 | -
GMP:diphosphate 5-phospho-alpha-D-ribosyltransferase | PRPP + Guanine -> PPi + H+ + GMP | cytosol | 2.4.2.22 | NZ_CP028918_1_1544379_1543876 or NZ_CP028918_1_2395197_2395736 | -
guanosine:phosphate alpha-D-ribosyltransferase | Phosphate + Guanosine <-> Ribose 1-phosphate + Guanine | cytosol | 2.4.2.1 | NZ_CP028918_1_2702678_2703361 | -
Adenosine:phosphate alpha-D-ribosyltransferase | Phosphate + Adenosine <-> Adenine + Ribose 1-phosphate | cytosol | 2.4.2.1 | NZ_CP028918_1_2702678_2703361 | -
AMP:diphosphate phospho-D-ribosyltransferase | Adenine + PRPP -> PPi + H+ + AMP | cytosol | 2.4.2.7 | NZ_CP028918_1_2395197_2395736 | -
Deoxyadenosine:orthophosphate ribosyltransferase | Phosphate + Deoxyadenosine <-> Adenine + deoxyribose-1-phosphate | cytosol | 2.4.2.1 | NZ_CP028918_1_2702678_2703361 | -
deoxyuridine:orthophosphate 2-deoxy-D-ribosyltransferase | Phosphate + Deoxyuridine <-> Uracil + deoxyribose-1-phosphate | cytosol | 2.4.2.2, 2.4.2.4 | NZ_CP028918_1_2702678_2703361 or NZ_CP028918_1_2768759_2767578 | -
purine-nucleoside:phosphate ribosyltransferase | Phosphate + Nebularine <-> Ribose 1-phosphate + Purine | cytosol | 2.4.2.1 | NZ_CP028918_1_2702678_2703361 | -
N-Ribosylnicotinamide:orthophosphate ribosyltransferase | Phosphate + N-Ribosylnicotinamide -> H+ + Ribose 1-phosphate + Nicotinamide | cytosol | 2.4.2.1 | NZ_CP028918_1_2702678_2703361 | -
Nicotinate D-ribonucleoside:orthophosphate ribosyltransferase | Phosphate + Nicotinate D-ribonucleoside -> H+ + Ribose 1-phosphate + Niacin | cytosol | 2.4.2.1 | NZ_CP028918_1_2702678_2703361 | -
Xanthosine:orthophosphate ribosyltransferase | Phosphate + Xanthosine -> Ribose 1-phosphate + XAN | cytosol | 2.4.2.1 | NZ_CP028918_1_2702678_2703361 | -
XMP:pyrophosphate phosphoribosyltransferase | PRPP + XAN -> PPi + H+ + XMP | cytosol | 2.4.2.22 | NZ_CP028918_1_1544379_1543876 | -
Deoxyadenosine aminohydrolase | H2O + H+ + Deoxyadenosine -> NH3 + Deoxyinosine | cytosol | 3.5.4.4 | - | -
6-thioinosine 5'-monophosphate:diphosphate phospho-D-ribosyltransferase | PRPP + Mercaptopurine <-> PPi + 6-Thioinosine 5'-monophosphate | cytosol | 2.4.2.8 | - | -
6-methylthiopurine 5'-monophosphate ribonucleotide:diphosphate phospho-D-ribosyltransferase | PRPP + 6-Methylmercaptopurine -> PPi + 6-Methylthioinosine-5'-monophosphate | cytosol | 2.4.2.8 | - | -
6-thioguanosine monophosphate:diphosphate phospho-D-ribosyltransferase | PRPP + Thioguanine <-> PPi + 6-Thioguanosine monophosphate | cytosol | 2.4.2.8 | - | -

Subsystem: adenine and adenosine salvage III